AGORA2 Klebsiella aerogenes G7: Cholesterol metabolism
Organism: Klebsiella aerogenes G7
4 reactions and 3 genes.
Reactions are grouped by the subsystem they have in other AGORA2 strains.

reaction | equation | compartment | EC | gene rule | PMID
DMATT: Dimethylallyltranstransferase | Dimethylallyl diphosphate + Isopentenyl diphosphate → Geranyl diphosphate + Diphosphate | cytoplasm | 2.5.1.1 | Klebsiella_aerogenes_G7__.RAST.CDS.2887 and unknown genes and Klebsiella_aerogenes_G7__.RAST.CDS.4532 | -
GRTT: Geranyltranstransferase | Geranyl diphosphate + Isopentenyl diphosphate → Farnesyl diphosphate + Diphosphate | cytoplasm | 2.5.1.10 | Klebsiella_aerogenes_G7__.RAST.CDS.2887 and unknown gene and Klebsiella_aerogenes_G7__.RAST.CDS.4532 and unknown gene | -
FRTT: Farnesyltranstransferase | Farnesyl diphosphate + Isopentenyl diphosphate → 2-trans,6-trans,10-trans-geranylgeranyl diphosphate(3-) + Diphosphate | cytoplasm | 2.5.1.29 | Klebsiella_aerogenes_G7__.RAST.CDS.4532 | -
FT: Farnesyltranstransferase (Trans, Trans, Cis-Geranylgeranyl Diphosphate-Generating) | Farnesyl diphosphate + Isopentenyl diphosphate → Diphosphate + trans,trans,cis-Geranylgeranyl diphosphate | cytoplasm | 2.5.1.- | Klebsiella_aerogenes_G7__.RAST.CDS.3068 | -

Genes: Klebsiella_aerogenes_G7__.RAST.CDS.2887, Klebsiella_aerogenes_G7__.RAST.CDS.4532, Klebsiella_aerogenes_G7__.RAST.CDS.3068